One subsystem of EMBL GEMs Idiomarina sediminum DSM 21906, a genome-scale metabolic model of Idiomarina sediminum DSM 21906: 11 reactions and 6 genes.
The model file names no subsystems; reactions are grouped by the subsystem or pathway that their identifiers have in BiGG, VMH, KEGG or MetaCyc, so a group may be only a fragment of its pathway.

1. Murein D,D-carboxypeptidase (murein5p3p) (periplasm), EC 3.4.16.4
   H2O + Two linked disacharide pentapeptide and tripeptide murein units (uncrosslinked, middle of chain) -> D-Alanine + Two linked disacharide tetrapeptide and tripeptide murein units (uncrosslinked, middle of chain)  (periplasm)
   Genes: WP_026861873.1

2. Murein polymerizing transglycosylase
   2 Undecaprenyl-diphospho-N-acetylmuramoyl-(N-acetylglucosamine)-L-ala-D-glu-meso-2,6-diaminopimeloyl-D-ala-D-ala [cytosol] -> 2 H+ [cytosol] + 2 Undecaprenyl diphosphate [cytosol] + Two linked disacharide pentapeptide murein units (uncrosslinked, middle of chain) [periplasm]
   Genes: WP_026860529.1 or WP_026860799.1 or (WP_026860799.1 and WP_026861720.1)

3. Murein crosslinking transpeptidase 1A:(A2pm->D-ala) (periplasm)
   Two linked disacharide pentapeptide murein units (uncrosslinked, middle of chain) -> D-Alanine + Two disacharide linked murein units, pentapeptide crosslinked tetrapeptide (A2pm->D-ala) (middle of chain)  (periplasm)
   Genes: WP_026860529.1 or WP_026860799.1 or WP_026861471.1 or WP_026861877.1

4. Murein D,D-carboxypeptidase (murein5px4p) (periplasm), EC 3.4.16.4
   H2O + Two disacharide linked murein units, pentapeptide crosslinked tetrapeptide (A2pm->D-ala) (middle of chain) -> D-Alanine + Two disacharide linked murein units, tetrapeptide corsslinked tetrapeptide (A2pm->D-ala) (middle of chain)  (periplasm)
   Genes: WP_026861873.1

5. Murein crosslinking transpeptidase 1B:(A2pm->A2pm) (periplasm)
   Two linked disacharide pentapeptide murein units (uncrosslinked, middle of chain) -> D-Alanyl-D-alanine + Two disacharide linked murein units, pentapeptide corsslinked tripeptide (A2pm->A2pm) (middle of chain)  (periplasm)
   Genes: WP_026860529.1 or WP_026860799.1

6. Murein L,D-carboxypeptidase (murein5px3p) (periplasm), EC 3.4.17.13
   H2O + Two disacharide linked murein units, pentapeptide corsslinked tripeptide (A2pm->A2pm) (middle of chain) -> D-Alanyl-D-alanine + Two disacharide linked murein units, tripeptide crosslinked tripeptide (A2pm->A2pm) (middle of chain)  (periplasm)

7. Murein D,D-carboxypeptidase (murein5p5p) (periplasm), EC 3.4.16.4
   H2O + Two linked disacharide pentapeptide murein units (uncrosslinked, middle of chain) -> D-Alanine + Two linked disacharide pentapeptide and tetrapeptide murein units (uncrosslinked, middle of chain)  (periplasm)
   Genes: WP_026861873.1

8. Murein D,D-carboxypeptidase (murein5p4p) (periplasm), EC 3.4.16.4
   H2O + Two linked disacharide pentapeptide and tetrapeptide murein units (uncrosslinked, middle of chain) -> D-Alanine + Two linked disacharide tetrapeptide murein units (uncrosslinked, middle of chain)  (periplasm)
   Genes: WP_026861873.1

9. Murein polymerizing transglycosylase 2 (three linked units)
   Undecaprenyl-diphospho-N-acetylmuramoyl-(N-acetylglucosamine)-L-ala-D-glu-meso-2,6-diaminopimeloyl-D-ala-D-ala [cytosol] + Two linked disacharide pentapeptide murein units (uncrosslinked, middle of chain) [periplasm] -> H+ [cytosol] + Undecaprenyl diphosphate [cytosol] + Three linked disacharide pentapeptide murein units (uncrosslinked, middle of chain) [periplasm]
   Genes: WP_026860529.1 or WP_026860799.1 or (WP_026860799.1 and WP_026861720.1)

10. Murein crosslinking transpeptidase 1A:(A2pm->D-ala) (periplasm)
   Three linked disacharide pentapeptide murein units (uncrosslinked, middle of chain) -> 2 D-Alanine + Three disacharide linked murein units (pentapeptide crosslinked tetrapeptide (A2pm->D-ala) tetrapeptide corsslinked tetrapeptide (A2pm->D-ala)) (middle of chain)  (periplasm)
   Genes: WP_026860529.1 or WP_026860799.1 or WP_026861471.1 or WP_026861877.1

11. Murein D,D-carboxypeptidase (murein5px4px4p) (periplasm), EC 3.4.16.4
   H2O + Three disacharide linked murein units (pentapeptide crosslinked tetrapeptide (A2pm->D-ala) tetrapeptide corsslinked tetrapeptide (A2pm->D-ala)) (middle of chain) -> D-Alanine + Three disacharide linked murein units (tetrapeptide crosslinked tetrapeptide (A2pm->D-ala) & tetrapeptide corsslinked tetrapeptide (A2pm->D-ala)) (middle of chain)  (periplasm)
   Genes: WP_026861873.1

Genes: WP_026860529.1, WP_026860799.1, WP_026861471.1, WP_026861877.1, WP_026861873.1, WP_026861720.1

Subsystem: Murein Biosynthesis